MapMan bin: not assigned > not annotated (part 2 of 25)
Species: Solanum tuberosum
Database: MapMan bin assignment (Mercator4 v7, UniTato)
Identifier: 35.2
Parent bin: not assigned

Genes assigned to this bin, continued:
PGSC0003DMG400015044, PGSC0003DMG400015048, PGSC0003DMG400015056, PGSC0003DMG400015060, PGSC0003DMG400015063, PGSC0003DMG400015094, PGSC0003DMG400015099, PGSC0003DMG400015102, PGSC0003DMG400015103, PGSC0003DMG400015120, PGSC0003DMG400015123, PGSC0003DMG400015125, PGSC0003DMG400015126, PGSC0003DMG400015147, PGSC0003DMG400015195, PGSC0003DMG400015248, PGSC0003DMG400015293, PGSC0003DMG400015297, PGSC0003DMG400015299, PGSC0003DMG400015301, PGSC0003DMG400015303, PGSC0003DMG400015304, PGSC0003DMG400015307, PGSC0003DMG400015341, PGSC0003DMG400015345,
PGSC0003DMG400015365, PGSC0003DMG400015414, PGSC0003DMG400015472, PGSC0003DMG400015480, PGSC0003DMG400015481, PGSC0003DMG400015513, PGSC0003DMG400015588, PGSC0003DMG400015615, PGSC0003DMG400015616, PGSC0003DMG400015617, PGSC0003DMG400015619, PGSC0003DMG400015628, PGSC0003DMG400015631, PGSC0003DMG400015638, PGSC0003DMG400015644, PGSC0003DMG400015651, PGSC0003DMG400015654, PGSC0003DMG400015660, PGSC0003DMG400015663, PGSC0003DMG400015696, PGSC0003DMG400015697, PGSC0003DMG400015699, PGSC0003DMG400015700, PGSC0003DMG400015712, PGSC0003DMG400015720,
PGSC0003DMG400015721, PGSC0003DMG400015722, PGSC0003DMG400015723, PGSC0003DMG400015736, PGSC0003DMG400015740, PGSC0003DMG400015768, PGSC0003DMG400015813, PGSC0003DMG400015820, PGSC0003DMG400015836, PGSC0003DMG400015884, PGSC0003DMG400015885, PGSC0003DMG400015908, PGSC0003DMG400015911, PGSC0003DMG400015915, PGSC0003DMG400015916, PGSC0003DMG400015917, PGSC0003DMG400015930, PGSC0003DMG400015934, PGSC0003DMG400015946, PGSC0003DMG400015954, PGSC0003DMG400015955, PGSC0003DMG400015959, PGSC0003DMG400015960, PGSC0003DMG400015964, PGSC0003DMG400015985,
PGSC0003DMG400015990, PGSC0003DMG400015999, PGSC0003DMG400016000, PGSC0003DMG400016005, PGSC0003DMG400016020, PGSC0003DMG400016021, PGSC0003DMG400016022, PGSC0003DMG400016023, PGSC0003DMG400016024, PGSC0003DMG400016035, PGSC0003DMG400016045, PGSC0003DMG400016047, PGSC0003DMG400016048, PGSC0003DMG400016052, PGSC0003DMG400016055, PGSC0003DMG400016061, PGSC0003DMG400016067, PGSC0003DMG400016081, PGSC0003DMG400016085, PGSC0003DMG400016098, PGSC0003DMG400016104, PGSC0003DMG400016109, PGSC0003DMG400016111, PGSC0003DMG400016134, PGSC0003DMG400016171,
PGSC0003DMG400016185, PGSC0003DMG400016232, PGSC0003DMG400016233, PGSC0003DMG400016259, PGSC0003DMG400016263, PGSC0003DMG400016266, PGSC0003DMG400016298, PGSC0003DMG400016312, PGSC0003DMG400016327, PGSC0003DMG400016346, PGSC0003DMG400016347, PGSC0003DMG400016350, PGSC0003DMG400016384, PGSC0003DMG400016392, PGSC0003DMG400016406, PGSC0003DMG400016409, PGSC0003DMG400016427, PGSC0003DMG400016431, PGSC0003DMG400016447, PGSC0003DMG400016474, PGSC0003DMG400016490, PGSC0003DMG400016492, PGSC0003DMG400016536, PGSC0003DMG400016547, PGSC0003DMG400016548,
PGSC0003DMG400016555, PGSC0003DMG400016580, PGSC0003DMG400016581, PGSC0003DMG400016591, PGSC0003DMG400016593, PGSC0003DMG400016595, PGSC0003DMG400016597, PGSC0003DMG400016601, PGSC0003DMG400016629, PGSC0003DMG400016633, PGSC0003DMG400016634, PGSC0003DMG400016635, PGSC0003DMG400016646, PGSC0003DMG400016663, PGSC0003DMG400016666, PGSC0003DMG400016673, PGSC0003DMG400016677, PGSC0003DMG400016700, PGSC0003DMG400016701, PGSC0003DMG400016703, PGSC0003DMG400016736, PGSC0003DMG400016754, PGSC0003DMG400016755, PGSC0003DMG400016768, PGSC0003DMG400016774,
PGSC0003DMG400016782, PGSC0003DMG400016786, PGSC0003DMG400016788, PGSC0003DMG400016811, PGSC0003DMG400016848, PGSC0003DMG400016857, PGSC0003DMG400016868, PGSC0003DMG400016875, PGSC0003DMG400016894, PGSC0003DMG400016897, PGSC0003DMG400016898, PGSC0003DMG400016900, PGSC0003DMG400016904, PGSC0003DMG400016910, PGSC0003DMG400016924, PGSC0003DMG400016925, PGSC0003DMG400016927, PGSC0003DMG400016934, PGSC0003DMG400016936, PGSC0003DMG400016939, PGSC0003DMG400016947, PGSC0003DMG400016948, PGSC0003DMG400016949, PGSC0003DMG400016970, PGSC0003DMG400016982,
PGSC0003DMG400016985, PGSC0003DMG400016992, PGSC0003DMG400017003, PGSC0003DMG400017004, PGSC0003DMG400017008, PGSC0003DMG400017009, PGSC0003DMG400017010, PGSC0003DMG400017013, PGSC0003DMG400017015, PGSC0003DMG400017016, PGSC0003DMG400017027, PGSC0003DMG400017029, PGSC0003DMG400017033, PGSC0003DMG400017038, PGSC0003DMG400017061, PGSC0003DMG400017066, PGSC0003DMG400017067, PGSC0003DMG400017078, PGSC0003DMG400017079, PGSC0003DMG400017092, PGSC0003DMG400017104, PGSC0003DMG400017107, PGSC0003DMG400017109, PGSC0003DMG400017112, PGSC0003DMG400017128,
PGSC0003DMG400017129, PGSC0003DMG400017133, PGSC0003DMG400017141, PGSC0003DMG400017162, PGSC0003DMG400017190, PGSC0003DMG400017232, PGSC0003DMG400017251, PGSC0003DMG400017258, PGSC0003DMG400017261, PGSC0003DMG400017263, PGSC0003DMG400017264, PGSC0003DMG400017269, PGSC0003DMG400017272, PGSC0003DMG400017285, PGSC0003DMG400017332, PGSC0003DMG400017359, PGSC0003DMG400017366, PGSC0003DMG400017368, PGSC0003DMG400017369, PGSC0003DMG400017378, PGSC0003DMG400017391, PGSC0003DMG400017393, PGSC0003DMG400017419, PGSC0003DMG400017443, PGSC0003DMG400017446,
PGSC0003DMG400017450, PGSC0003DMG400017451, PGSC0003DMG400017468, PGSC0003DMG400017469, PGSC0003DMG400017480, PGSC0003DMG400017481, PGSC0003DMG400017483, PGSC0003DMG400017486, PGSC0003DMG400017490, PGSC0003DMG400017497, PGSC0003DMG400017498, PGSC0003DMG400017502, PGSC0003DMG400017531, PGSC0003DMG400017543, PGSC0003DMG400017549, PGSC0003DMG400017576, PGSC0003DMG400017598, PGSC0003DMG400017599, PGSC0003DMG400017612, PGSC0003DMG400017614, PGSC0003DMG400017616, PGSC0003DMG400017631, PGSC0003DMG400017651, PGSC0003DMG400017676, PGSC0003DMG400017677,
PGSC0003DMG400017681, PGSC0003DMG400017683, PGSC0003DMG400017697, PGSC0003DMG400017701, PGSC0003DMG400017703, PGSC0003DMG400017706, PGSC0003DMG400017709, PGSC0003DMG400017725, PGSC0003DMG400017727, PGSC0003DMG400017747, PGSC0003DMG400017803, PGSC0003DMG400017814, PGSC0003DMG400017820, PGSC0003DMG400017830, PGSC0003DMG400017839, PGSC0003DMG400017845, PGSC0003DMG400017858, PGSC0003DMG400017867, PGSC0003DMG400017892, PGSC0003DMG400017896, PGSC0003DMG400017897, PGSC0003DMG400017900, PGSC0003DMG400017909, PGSC0003DMG400017917, PGSC0003DMG400017926,
PGSC0003DMG400017951, PGSC0003DMG400017952, PGSC0003DMG400017964, PGSC0003DMG400017967, PGSC0003DMG400017972, PGSC0003DMG400017979, PGSC0003DMG400017992, PGSC0003DMG400018002, PGSC0003DMG400018018, PGSC0003DMG400018019, PGSC0003DMG400018020, PGSC0003DMG400018021, PGSC0003DMG400018025, PGSC0003DMG400018045, PGSC0003DMG400018055, PGSC0003DMG400018059, PGSC0003DMG400018070, PGSC0003DMG400018071, PGSC0003DMG400018198, PGSC0003DMG400018207, PGSC0003DMG400018209, PGSC0003DMG400018296, PGSC0003DMG400018299, PGSC0003DMG400018304, PGSC0003DMG400018310,
PGSC0003DMG400018361, PGSC0003DMG400018394, PGSC0003DMG400018406, PGSC0003DMG400018415, PGSC0003DMG400018418, PGSC0003DMG400018419, PGSC0003DMG400018420, PGSC0003DMG400018448, PGSC0003DMG400018454, PGSC0003DMG400018455, PGSC0003DMG400018456, PGSC0003DMG400018494, PGSC0003DMG400018495, PGSC0003DMG400018499, PGSC0003DMG400018508, PGSC0003DMG400018532, PGSC0003DMG400018554, PGSC0003DMG400018573, PGSC0003DMG400018600, PGSC0003DMG400018630, PGSC0003DMG400018631, PGSC0003DMG400018663, PGSC0003DMG400018690, PGSC0003DMG400018692, PGSC0003DMG400018693,
PGSC0003DMG400018714, PGSC0003DMG400018720, PGSC0003DMG400018723, PGSC0003DMG400018724, PGSC0003DMG400018732, PGSC0003DMG400018733, PGSC0003DMG400018734, PGSC0003DMG400018760, PGSC0003DMG400018772, PGSC0003DMG400018776, PGSC0003DMG400018780, PGSC0003DMG400018782, PGSC0003DMG400018788, PGSC0003DMG400018813, PGSC0003DMG400018814, PGSC0003DMG400018817, PGSC0003DMG400018826, PGSC0003DMG400018828, PGSC0003DMG400018829, PGSC0003DMG400018842, PGSC0003DMG400018848, PGSC0003DMG400018858, PGSC0003DMG400018866, PGSC0003DMG400018867, PGSC0003DMG400018880,
PGSC0003DMG400018882, PGSC0003DMG400018883, PGSC0003DMG400018889, PGSC0003DMG400018892, PGSC0003DMG400018897, PGSC0003DMG400018898, PGSC0003DMG400018900, PGSC0003DMG400018901, PGSC0003DMG400018902, PGSC0003DMG400018905, PGSC0003DMG400018909, PGSC0003DMG400018932, PGSC0003DMG400018936, PGSC0003DMG400018945, PGSC0003DMG400018949, PGSC0003DMG400018954, PGSC0003DMG400018967, PGSC0003DMG400018968, PGSC0003DMG400018977, PGSC0003DMG400018978, PGSC0003DMG400018983, PGSC0003DMG400018984, PGSC0003DMG400019003, PGSC0003DMG400019004, PGSC0003DMG400019008,
PGSC0003DMG400019010, PGSC0003DMG400019013, PGSC0003DMG400019034, PGSC0003DMG400019035, PGSC0003DMG400019036, PGSC0003DMG400019038, PGSC0003DMG400019041, PGSC0003DMG400019043, PGSC0003DMG400019070, PGSC0003DMG400019073, PGSC0003DMG400019074, PGSC0003DMG400019085, PGSC0003DMG400019090, PGSC0003DMG400019096, PGSC0003DMG400019099, PGSC0003DMG400019108, PGSC0003DMG400019118, PGSC0003DMG400019140, PGSC0003DMG400019143, PGSC0003DMG400019145, PGSC0003DMG400019169, PGSC0003DMG400019184, PGSC0003DMG400019192, PGSC0003DMG400019211, PGSC0003DMG400019218,
PGSC0003DMG400019220, PGSC0003DMG400019222, PGSC0003DMG400019234, PGSC0003DMG400019240, PGSC0003DMG400019282, PGSC0003DMG400019304, PGSC0003DMG400019321, PGSC0003DMG400019381, PGSC0003DMG400019385, PGSC0003DMG400019389, PGSC0003DMG400019414, PGSC0003DMG400019421, PGSC0003DMG400019424, PGSC0003DMG400019543, PGSC0003DMG400019545, PGSC0003DMG400019551, PGSC0003DMG400019553, PGSC0003DMG400019572, PGSC0003DMG400019576, PGSC0003DMG400019577, PGSC0003DMG400019581, PGSC0003DMG400019586, PGSC0003DMG400019594, PGSC0003DMG400019608, PGSC0003DMG400019609,
PGSC0003DMG400019658, PGSC0003DMG400019661, PGSC0003DMG400019688, PGSC0003DMG400019709, PGSC0003DMG400019711, PGSC0003DMG400019713, PGSC0003DMG400019755, PGSC0003DMG400019756, PGSC0003DMG400019770, PGSC0003DMG400019786, PGSC0003DMG400019787, PGSC0003DMG400019793, PGSC0003DMG400019799, PGSC0003DMG400019807, PGSC0003DMG400019808, PGSC0003DMG400019818, PGSC0003DMG400019838, PGSC0003DMG400019840, PGSC0003DMG400019841, PGSC0003DMG400019844, PGSC0003DMG400019846, PGSC0003DMG400019847, PGSC0003DMG400019851, PGSC0003DMG400019863, PGSC0003DMG400019874,
PGSC0003DMG400019887, PGSC0003DMG400019892, PGSC0003DMG400019896, PGSC0003DMG400019921, PGSC0003DMG400019923, PGSC0003DMG400019926, PGSC0003DMG400019929, PGSC0003DMG400019940, PGSC0003DMG400019941, PGSC0003DMG400019978, PGSC0003DMG400019986, PGSC0003DMG400019988, PGSC0003DMG400019998, PGSC0003DMG400020000, PGSC0003DMG400020001, PGSC0003DMG400020005, PGSC0003DMG400020007, PGSC0003DMG400020009, PGSC0003DMG400020014, PGSC0003DMG400020018, PGSC0003DMG400020029, PGSC0003DMG400020049, PGSC0003DMG400020183, PGSC0003DMG400020272, PGSC0003DMG400020279,
PGSC0003DMG400020280, PGSC0003DMG400020281, PGSC0003DMG400020295, PGSC0003DMG400020312, PGSC0003DMG400020314, PGSC0003DMG400020354, PGSC0003DMG400020376, PGSC0003DMG400020382, PGSC0003DMG400020399, PGSC0003DMG400020404, PGSC0003DMG400020450, PGSC0003DMG400020451, PGSC0003DMG400020458, PGSC0003DMG400020523, PGSC0003DMG400020529, PGSC0003DMG400020535, PGSC0003DMG400020539, PGSC0003DMG400020553, PGSC0003DMG400020567, PGSC0003DMG400020598, PGSC0003DMG400020615, PGSC0003DMG400020624, PGSC0003DMG400020633, PGSC0003DMG400020636, PGSC0003DMG400020663,
PGSC0003DMG400020692, PGSC0003DMG400020698, PGSC0003DMG400020738, PGSC0003DMG400020748, PGSC0003DMG400020751, PGSC0003DMG400020756, PGSC0003DMG400020763, PGSC0003DMG400020764, PGSC0003DMG400020771, PGSC0003DMG400020776, PGSC0003DMG400020777, PGSC0003DMG400020778, PGSC0003DMG400020779, PGSC0003DMG400020797, PGSC0003DMG400020815, PGSC0003DMG400020845, PGSC0003DMG400020855, PGSC0003DMG400020858, PGSC0003DMG400020859, PGSC0003DMG400020861, PGSC0003DMG400020868, PGSC0003DMG400020872, PGSC0003DMG400020911, PGSC0003DMG400020919, PGSC0003DMG400020922,
PGSC0003DMG400020925, PGSC0003DMG400020936, PGSC0003DMG400020937, PGSC0003DMG400020966, PGSC0003DMG400020970, PGSC0003DMG400020974, PGSC0003DMG400020984, PGSC0003DMG400021001, PGSC0003DMG400021020, PGSC0003DMG400021027, PGSC0003DMG400021028, PGSC0003DMG400021031, PGSC0003DMG400021032, PGSC0003DMG400021036, PGSC0003DMG400021047, PGSC0003DMG400021055, PGSC0003DMG400021062, PGSC0003DMG400021063, PGSC0003DMG400021073, PGSC0003DMG400021074, PGSC0003DMG400021078, PGSC0003DMG400021088, PGSC0003DMG400021141, PGSC0003DMG400021148, PGSC0003DMG400021166,
PGSC0003DMG400021215, PGSC0003DMG400021220, PGSC0003DMG400021222, PGSC0003DMG400021224, PGSC0003DMG400021226, PGSC0003DMG400021230, PGSC0003DMG400021237, PGSC0003DMG400021270, PGSC0003DMG400021313, PGSC0003DMG400021314, PGSC0003DMG400021330, PGSC0003DMG400021340, PGSC0003DMG400021368, PGSC0003DMG400021370, PGSC0003DMG400021387, PGSC0003DMG400021396, PGSC0003DMG400021397, PGSC0003DMG400021434, PGSC0003DMG400021467, PGSC0003DMG400021473, PGSC0003DMG400021481, PGSC0003DMG400021487, PGSC0003DMG400021490, PGSC0003DMG400021496, PGSC0003DMG400021522,
PGSC0003DMG400021548, PGSC0003DMG400021557, PGSC0003DMG400021580, PGSC0003DMG400021586, PGSC0003DMG400021588, PGSC0003DMG400021598, PGSC0003DMG400021600, PGSC0003DMG400021640, PGSC0003DMG400021696, PGSC0003DMG400021702, PGSC0003DMG400021703, PGSC0003DMG400021704, PGSC0003DMG400021730, PGSC0003DMG400021733, PGSC0003DMG400021734, PGSC0003DMG400021754, PGSC0003DMG400021760, PGSC0003DMG400021762, PGSC0003DMG400021773, PGSC0003DMG400021776, PGSC0003DMG400021782, PGSC0003DMG400021783, PGSC0003DMG400021794, PGSC0003DMG400021795, PGSC0003DMG400021800,
PGSC0003DMG400021836, PGSC0003DMG400021837, PGSC0003DMG400021838, PGSC0003DMG400021839, PGSC0003DMG400021840, PGSC0003DMG400021849, PGSC0003DMG400021864, PGSC0003DMG400021867, PGSC0003DMG400021881, PGSC0003DMG400021894, PGSC0003DMG400021897, PGSC0003DMG400021905, PGSC0003DMG400021913, PGSC0003DMG400021916, PGSC0003DMG400021917, PGSC0003DMG400021923, PGSC0003DMG400021926, PGSC0003DMG400021934, PGSC0003DMG400021935, PGSC0003DMG400021939, PGSC0003DMG400021942, PGSC0003DMG400021949, PGSC0003DMG400021953, PGSC0003DMG400021956, PGSC0003DMG400021961,
PGSC0003DMG400021964, PGSC0003DMG400021972, PGSC0003DMG400021974, PGSC0003DMG400021976, PGSC0003DMG400021982, PGSC0003DMG400021985, PGSC0003DMG400021990, PGSC0003DMG400022015, PGSC0003DMG400022016, PGSC0003DMG400022018, PGSC0003DMG400022021, PGSC0003DMG400022046, PGSC0003DMG400022049, PGSC0003DMG400022061, PGSC0003DMG400022069, PGSC0003DMG400022072, PGSC0003DMG400022076, PGSC0003DMG400022083, PGSC0003DMG400022086, PGSC0003DMG400022095, PGSC0003DMG400022098, PGSC0003DMG400022099, PGSC0003DMG400022100, PGSC0003DMG400022101, PGSC0003DMG400022155,
PGSC0003DMG400022164, PGSC0003DMG400022196, PGSC0003DMG400022266, PGSC0003DMG400022310, PGSC0003DMG400022334, PGSC0003DMG400022337, PGSC0003DMG400022407, PGSC0003DMG400022445, PGSC0003DMG400022446, PGSC0003DMG400022448, PGSC0003DMG400022449, PGSC0003DMG400022450, PGSC0003DMG400022479, PGSC0003DMG400022517, PGSC0003DMG400022519, PGSC0003DMG400022522, PGSC0003DMG400022546, PGSC0003DMG400022585, PGSC0003DMG400022590, PGSC0003DMG400022591, PGSC0003DMG400022601, PGSC0003DMG400022605, PGSC0003DMG400022644, PGSC0003DMG400022646, PGSC0003DMG400022648,
PGSC0003DMG400022649, PGSC0003DMG400022682, PGSC0003DMG400022684, PGSC0003DMG400022721, PGSC0003DMG400022745, PGSC0003DMG400022758, PGSC0003DMG400022799, PGSC0003DMG400022805, PGSC0003DMG400022807, PGSC0003DMG400022846, PGSC0003DMG400022859, PGSC0003DMG400022865, PGSC0003DMG400022871, PGSC0003DMG400022876, PGSC0003DMG400022879, PGSC0003DMG400022881, PGSC0003DMG400022919, PGSC0003DMG400022928, PGSC0003DMG400022948, PGSC0003DMG400022952, PGSC0003DMG400022968, PGSC0003DMG400022974, PGSC0003DMG400022979, PGSC0003DMG400022980, PGSC0003DMG400022995,
PGSC0003DMG400022996, PGSC0003DMG400022999, PGSC0003DMG400023005, PGSC0003DMG400023007, PGSC0003DMG400023008, PGSC0003DMG400023009, PGSC0003DMG400023018, PGSC0003DMG400023036, PGSC0003DMG400023037, PGSC0003DMG400023044, PGSC0003DMG400023047, PGSC0003DMG400023049, PGSC0003DMG400023053, PGSC0003DMG400023060, PGSC0003DMG400023066, PGSC0003DMG400023067, PGSC0003DMG400023070, PGSC0003DMG400023071, PGSC0003DMG400023090, PGSC0003DMG400023096, PGSC0003DMG400023108, PGSC0003DMG400023111, PGSC0003DMG400023123, PGSC0003DMG400023124, PGSC0003DMG400023125,
PGSC0003DMG400023126, PGSC0003DMG400023135, PGSC0003DMG400023137, PGSC0003DMG400023140, PGSC0003DMG400023165, PGSC0003DMG400023166, PGSC0003DMG400023172, PGSC0003DMG400023175, PGSC0003DMG400023189, PGSC0003DMG400023197, PGSC0003DMG400023199, PGSC0003DMG400023203, PGSC0003DMG400023209, PGSC0003DMG400023212, PGSC0003DMG400023214, PGSC0003DMG400023220, PGSC0003DMG400023222, PGSC0003DMG400023224, PGSC0003DMG400023225, PGSC0003DMG400023226, PGSC0003DMG400023228, PGSC0003DMG400023245, PGSC0003DMG400023249, PGSC0003DMG400023253, PGSC0003DMG400023284,
PGSC0003DMG400023285, PGSC0003DMG400023287, PGSC0003DMG400023292, PGSC0003DMG400023294, PGSC0003DMG400023299, PGSC0003DMG400023305, PGSC0003DMG400023311, PGSC0003DMG400023312, PGSC0003DMG400023316, PGSC0003DMG400023325, PGSC0003DMG400023328, PGSC0003DMG400023378, PGSC0003DMG400023488, PGSC0003DMG400023538, PGSC0003DMG400023541, PGSC0003DMG400023564, PGSC0003DMG400023567, PGSC0003DMG400023605, PGSC0003DMG400023627, PGSC0003DMG400023629, PGSC0003DMG400023646, PGSC0003DMG400023647, PGSC0003DMG400023651, PGSC0003DMG400023735, PGSC0003DMG400023736,
PGSC0003DMG400023737, PGSC0003DMG400023739, PGSC0003DMG400023741, PGSC0003DMG400023747, PGSC0003DMG400023777, PGSC0003DMG400023811, PGSC0003DMG400023816, PGSC0003DMG400023824, PGSC0003DMG400023825, PGSC0003DMG400023826, PGSC0003DMG400023828, PGSC0003DMG400023855, PGSC0003DMG400023860, PGSC0003DMG400023868, PGSC0003DMG400023896, PGSC0003DMG400023901, PGSC0003DMG400023911, PGSC0003DMG400023946, PGSC0003DMG400023948, PGSC0003DMG400023952, PGSC0003DMG400023959, PGSC0003DMG400023962, PGSC0003DMG400023988, PGSC0003DMG400023997, PGSC0003DMG400024004,
PGSC0003DMG400024006, PGSC0003DMG400024021, PGSC0003DMG400024022, PGSC0003DMG400024025, PGSC0003DMG400024047, PGSC0003DMG400024050, PGSC0003DMG400024058, PGSC0003DMG400024086, PGSC0003DMG400024112, PGSC0003DMG400024113, PGSC0003DMG400024116, PGSC0003DMG400024117, PGSC0003DMG400024118, PGSC0003DMG400024121, PGSC0003DMG400024123, PGSC0003DMG400024131, PGSC0003DMG400024134, PGSC0003DMG400024136, PGSC0003DMG400024146, PGSC0003DMG400024164, PGSC0003DMG400024170, PGSC0003DMG400024191, PGSC0003DMG400024196, PGSC0003DMG400024206, PGSC0003DMG400024229,
PGSC0003DMG400024233, PGSC0003DMG400024240, PGSC0003DMG400024241, PGSC0003DMG400024243, PGSC0003DMG400024256, PGSC0003DMG400024270, PGSC0003DMG400024277, PGSC0003DMG400024287, PGSC0003DMG400024297, PGSC0003DMG400024298, PGSC0003DMG400024307, PGSC0003DMG400024337, PGSC0003DMG400024341, PGSC0003DMG400024350, PGSC0003DMG400024370, PGSC0003DMG400024372, PGSC0003DMG400024373, PGSC0003DMG400024379, PGSC0003DMG400024383, PGSC0003DMG400024384, PGSC0003DMG400024386, PGSC0003DMG400024387, PGSC0003DMG400024397, PGSC0003DMG400024411, PGSC0003DMG400024413,
PGSC0003DMG400024415, PGSC0003DMG400024418, PGSC0003DMG400024422, PGSC0003DMG400024428, PGSC0003DMG400024435, PGSC0003DMG400024438, PGSC0003DMG400024439, PGSC0003DMG400024441, PGSC0003DMG400024448, PGSC0003DMG400024489, PGSC0003DMG400024496, PGSC0003DMG400024506, PGSC0003DMG400024542, PGSC0003DMG400024583, PGSC0003DMG400024645, PGSC0003DMG400024668, PGSC0003DMG400024670, PGSC0003DMG400024675, PGSC0003DMG400024677, PGSC0003DMG400024678, PGSC0003DMG400024682, PGSC0003DMG400024758, PGSC0003DMG400024760, PGSC0003DMG400024786, PGSC0003DMG400024788,
PGSC0003DMG400024870, PGSC0003DMG400024879, PGSC0003DMG400024907, PGSC0003DMG400024918, PGSC0003DMG400024980, PGSC0003DMG400024994, PGSC0003DMG400025011, PGSC0003DMG400025019, PGSC0003DMG400025044, PGSC0003DMG400025072, PGSC0003DMG400025087, PGSC0003DMG400025088, PGSC0003DMG400025113, PGSC0003DMG400025123, PGSC0003DMG400025170, PGSC0003DMG400025195, PGSC0003DMG400025200, PGSC0003DMG400025203, PGSC0003DMG400025205, PGSC0003DMG400025209, PGSC0003DMG400025236, PGSC0003DMG400025260, PGSC0003DMG400025265, PGSC0003DMG400025266, PGSC0003DMG400025267,
PGSC0003DMG400025289, PGSC0003DMG400025313, PGSC0003DMG400025320, PGSC0003DMG400025338, PGSC0003DMG400025344, PGSC0003DMG400025379, PGSC0003DMG400025380, PGSC0003DMG400025381, PGSC0003DMG400025393, PGSC0003DMG400025394, PGSC0003DMG400025408, PGSC0003DMG400025412, PGSC0003DMG400025416, PGSC0003DMG400025418, PGSC0003DMG400025420, PGSC0003DMG400025424, PGSC0003DMG400025440, PGSC0003DMG400025441, PGSC0003DMG400025445, PGSC0003DMG400025448, PGSC0003DMG400025449, PGSC0003DMG400025451, PGSC0003DMG400025452, PGSC0003DMG400025453, PGSC0003DMG400025454,
PGSC0003DMG400025466, PGSC0003DMG400025467, PGSC0003DMG400025469, PGSC0003DMG400025482, PGSC0003DMG400025486, PGSC0003DMG400025489, PGSC0003DMG400025530, PGSC0003DMG400025532, PGSC0003DMG400025543, PGSC0003DMG400025547, PGSC0003DMG400025569, PGSC0003DMG400025586, PGSC0003DMG400025591, PGSC0003DMG400025593, PGSC0003DMG400025603, PGSC0003DMG400025605, PGSC0003DMG400025606, PGSC0003DMG400025637, PGSC0003DMG400025640, PGSC0003DMG400025644, PGSC0003DMG400025649, PGSC0003DMG400025650, PGSC0003DMG400025656, PGSC0003DMG400025659, PGSC0003DMG400025665,
PGSC0003DMG400025666, PGSC0003DMG400025667, PGSC0003DMG400025670, PGSC0003DMG400025673, PGSC0003DMG400025677, PGSC0003DMG400025688, PGSC0003DMG400025695, PGSC0003DMG400025702, PGSC0003DMG400025708, PGSC0003DMG400025727, PGSC0003DMG400025732, PGSC0003DMG400025746, PGSC0003DMG400025747, PGSC0003DMG400025762, PGSC0003DMG400025853, PGSC0003DMG400025883, PGSC0003DMG400025913, PGSC0003DMG400025935, PGSC0003DMG400025947, PGSC0003DMG400025948, PGSC0003DMG400025950, PGSC0003DMG400025953, PGSC0003DMG400025954, PGSC0003DMG400025955, PGSC0003DMG400025979,
PGSC0003DMG400025990, PGSC0003DMG400025991, PGSC0003DMG400025992, PGSC0003DMG400026003, PGSC0003DMG400026011, PGSC0003DMG400026047, PGSC0003DMG400026053, PGSC0003DMG400026059, PGSC0003DMG400026108, PGSC0003DMG400026116, PGSC0003DMG400026134, PGSC0003DMG400026143, PGSC0003DMG400026145, PGSC0003DMG400026147, PGSC0003DMG400026173, PGSC0003DMG400026203, PGSC0003DMG400026267, PGSC0003DMG400026268, PGSC0003DMG400026271, PGSC0003DMG400026343, PGSC0003DMG400026394, PGSC0003DMG400026396, PGSC0003DMG400026410, PGSC0003DMG400026437, PGSC0003DMG400026440,
PGSC0003DMG400026459, PGSC0003DMG400026467, PGSC0003DMG400026498, PGSC0003DMG400026499, PGSC0003DMG400026507, PGSC0003DMG400026566, PGSC0003DMG400026604, PGSC0003DMG400026605, PGSC0003DMG400026612, PGSC0003DMG400026615, PGSC0003DMG400026625, PGSC0003DMG400026640, PGSC0003DMG400026650, PGSC0003DMG400026659, PGSC0003DMG400026660, PGSC0003DMG400026694, PGSC0003DMG400026698, PGSC0003DMG400026702, PGSC0003DMG400026711, PGSC0003DMG400026713, PGSC0003DMG400026721, PGSC0003DMG400026735, PGSC0003DMG400026773, PGSC0003DMG400026787, PGSC0003DMG400026789,
PGSC0003DMG400026795, PGSC0003DMG400026800, PGSC0003DMG400026807, PGSC0003DMG400026808, PGSC0003DMG400026811, PGSC0003DMG400026815, PGSC0003DMG400026824, PGSC0003DMG400026825, PGSC0003DMG400026832, PGSC0003DMG400026844, PGSC0003DMG400026847, PGSC0003DMG400026850, PGSC0003DMG400026851, PGSC0003DMG400026864, PGSC0003DMG400026865, PGSC0003DMG400026877, PGSC0003DMG400026889, PGSC0003DMG400026919, PGSC0003DMG400027074, PGSC0003DMG400027100, PGSC0003DMG400027101, PGSC0003DMG400027102, PGSC0003DMG400027112, PGSC0003DMG400027114, PGSC0003DMG400027199,
PGSC0003DMG400027223, PGSC0003DMG400027225, PGSC0003DMG400027226, PGSC0003DMG400027246, PGSC0003DMG400027250, PGSC0003DMG400027273, PGSC0003DMG400027278, PGSC0003DMG400027293, PGSC0003DMG400027339, PGSC0003DMG400027360, PGSC0003DMG400027365, PGSC0003DMG400027366, PGSC0003DMG400027367, PGSC0003DMG400027368, PGSC0003DMG400027369, PGSC0003DMG400027430, PGSC0003DMG400027441, PGSC0003DMG400027444, PGSC0003DMG400027452, PGSC0003DMG400027466, PGSC0003DMG400027476, PGSC0003DMG400027487, PGSC0003DMG400027530, PGSC0003DMG400027545, PGSC0003DMG400027550,
PGSC0003DMG400027566, PGSC0003DMG400027567, PGSC0003DMG400027568, PGSC0003DMG400027570, PGSC0003DMG400027571, PGSC0003DMG400027572, PGSC0003DMG400027573, PGSC0003DMG400027584, PGSC0003DMG400027601, PGSC0003DMG400027608, PGSC0003DMG400027627, PGSC0003DMG400027658, PGSC0003DMG400027660, PGSC0003DMG400027705, PGSC0003DMG400027707, PGSC0003DMG400027708, PGSC0003DMG400027712, PGSC0003DMG400027715, PGSC0003DMG400027729, PGSC0003DMG400027731, PGSC0003DMG400027756, PGSC0003DMG400027757, PGSC0003DMG400027785, PGSC0003DMG400027799, PGSC0003DMG400027806,
PGSC0003DMG400027807, PGSC0003DMG400027808, PGSC0003DMG400027814, PGSC0003DMG400027829, PGSC0003DMG400027834, PGSC0003DMG400027835, PGSC0003DMG400027866, PGSC0003DMG400027881, PGSC0003DMG400027910, PGSC0003DMG400027922, PGSC0003DMG400027927, PGSC0003DMG400027929, PGSC0003DMG400027930, PGSC0003DMG400027931, PGSC0003DMG400027932, PGSC0003DMG400027933, PGSC0003DMG400027939, PGSC0003DMG400027941, PGSC0003DMG400027942, PGSC0003DMG400027956, PGSC0003DMG400027959, PGSC0003DMG400027973, PGSC0003DMG400027982, PGSC0003DMG400027983, PGSC0003DMG400027995,
PGSC0003DMG400028003, PGSC0003DMG400028005, PGSC0003DMG400028017, PGSC0003DMG400028035, PGSC0003DMG400028036, PGSC0003DMG400028050, PGSC0003DMG400028076, PGSC0003DMG400028077, PGSC0003DMG400028082, PGSC0003DMG400028088, PGSC0003DMG400028094, PGSC0003DMG400028195, PGSC0003DMG400028226, PGSC0003DMG400028279, PGSC0003DMG400028295, PGSC0003DMG400028297, PGSC0003DMG400028298, PGSC0003DMG400028337, PGSC0003DMG400028355, PGSC0003DMG400028398, PGSC0003DMG400028399, PGSC0003DMG400028402, PGSC0003DMG400028404, PGSC0003DMG400028483, PGSC0003DMG400028486,
PGSC0003DMG400028550, PGSC0003DMG400028556, PGSC0003DMG400028558, PGSC0003DMG400028596, PGSC0003DMG400028618, PGSC0003DMG400028645, PGSC0003DMG400028653, PGSC0003DMG400028654, PGSC0003DMG400028711, PGSC0003DMG400028725, PGSC0003DMG400028759, PGSC0003DMG400028768, PGSC0003DMG400028777, PGSC0003DMG400028786, PGSC0003DMG400028790, PGSC0003DMG400028805, PGSC0003DMG400028824, PGSC0003DMG400028837, PGSC0003DMG400028859, PGSC0003DMG400028862, PGSC0003DMG400028863, PGSC0003DMG400028864, PGSC0003DMG400028865, PGSC0003DMG400028866, PGSC0003DMG400028867,
PGSC0003DMG400028873, PGSC0003DMG400028886, PGSC0003DMG400028890, PGSC0003DMG400028945, PGSC0003DMG400028954, PGSC0003DMG400028988, PGSC0003DMG400028991, PGSC0003DMG400029000, PGSC0003DMG400029010, PGSC0003DMG400029020, PGSC0003DMG400029040, PGSC0003DMG400029041, PGSC0003DMG400029043, PGSC0003DMG400029044, PGSC0003DMG400029054, PGSC0003DMG400029060, PGSC0003DMG400029064, PGSC0003DMG400029066, PGSC0003DMG400029069, PGSC0003DMG400029070, PGSC0003DMG400029093, PGSC0003DMG400029094, PGSC0003DMG400029095, PGSC0003DMG400029124, PGSC0003DMG400029136,
PGSC0003DMG400029141, PGSC0003DMG400029149, PGSC0003DMG400029152, PGSC0003DMG400029155, PGSC0003DMG400029156, PGSC0003DMG400029160, PGSC0003DMG400029173, PGSC0003DMG400029205, PGSC0003DMG400029209, PGSC0003DMG400029210, PGSC0003DMG400029219, PGSC0003DMG400029225, PGSC0003DMG400029229, PGSC0003DMG400029383, PGSC0003DMG400029427, PGSC0003DMG400029434, PGSC0003DMG400029461, PGSC0003DMG400029509, PGSC0003DMG400029537, PGSC0003DMG400029574, PGSC0003DMG400029588, PGSC0003DMG400029606, PGSC0003DMG400029607, PGSC0003DMG400029612, PGSC0003DMG400029614,
PGSC0003DMG400029619, PGSC0003DMG400029668, PGSC0003DMG400029671, PGSC0003DMG400029673, PGSC0003DMG400029679, PGSC0003DMG400029683, PGSC0003DMG400029684, PGSC0003DMG400029707, PGSC0003DMG400029736, PGSC0003DMG400029742, PGSC0003DMG400029780, PGSC0003DMG400029782, PGSC0003DMG400029783, PGSC0003DMG400029799, PGSC0003DMG400029816, PGSC0003DMG400029817, PGSC0003DMG400029819, PGSC0003DMG400029821, PGSC0003DMG400029842, PGSC0003DMG400029859, PGSC0003DMG400029880, PGSC0003DMG400029888, PGSC0003DMG400029893, PGSC0003DMG400029909, PGSC0003DMG400029910,
PGSC0003DMG400029935, PGSC0003DMG400029936, PGSC0003DMG400029955, PGSC0003DMG400029965, PGSC0003DMG400029968, PGSC0003DMG400029971, PGSC0003DMG400029979, PGSC0003DMG400029981, PGSC0003DMG400029984, PGSC0003DMG400029991, PGSC0003DMG400030020, PGSC0003DMG400030025, PGSC0003DMG400030027, PGSC0003DMG400030034, PGSC0003DMG400030041, PGSC0003DMG400030046, PGSC0003DMG400030048, PGSC0003DMG400030049, PGSC0003DMG400030050, PGSC0003DMG400030051, PGSC0003DMG400030073, PGSC0003DMG400030076, PGSC0003DMG400030088, PGSC0003DMG400030090, PGSC0003DMG400030095,
PGSC0003DMG400030122, PGSC0003DMG400030126, PGSC0003DMG400030152, PGSC0003DMG400030157, PGSC0003DMG400030161, PGSC0003DMG400030164, PGSC0003DMG400030168, PGSC0003DMG400030174, PGSC0003DMG400030176, PGSC0003DMG400030190, PGSC0003DMG400030194, PGSC0003DMG400030215, PGSC0003DMG400030216, PGSC0003DMG400030218, PGSC0003DMG400030221, PGSC0003DMG400030237, PGSC0003DMG400030240, PGSC0003DMG400030242, PGSC0003DMG400030247, PGSC0003DMG400030248, PGSC0003DMG400030250, PGSC0003DMG400030256, PGSC0003DMG400030261, PGSC0003DMG400030266, PGSC0003DMG400030267,
PGSC0003DMG400030270, PGSC0003DMG400030280, PGSC0003DMG400030281, PGSC0003DMG400030287, PGSC0003DMG400030289, PGSC0003DMG400030290, PGSC0003DMG400030299, PGSC0003DMG400030302, PGSC0003DMG400030313, PGSC0003DMG400030314, PGSC0003DMG400030383, PGSC0003DMG400030408, PGSC0003DMG400030409, PGSC0003DMG400030483, PGSC0003DMG400030490, PGSC0003DMG400030522, PGSC0003DMG400030523, PGSC0003DMG400030582, PGSC0003DMG400030585, PGSC0003DMG400030587, PGSC0003DMG400030588, PGSC0003DMG400030589, PGSC0003DMG400030655, PGSC0003DMG400030667, PGSC0003DMG400030672,
PGSC0003DMG400030673, PGSC0003DMG400030674, PGSC0003DMG400030675, PGSC0003DMG400030746, PGSC0003DMG400030747, PGSC0003DMG400030756, PGSC0003DMG400030760, PGSC0003DMG400030770, PGSC0003DMG400030780, PGSC0003DMG400030796, PGSC0003DMG400030801, PGSC0003DMG400030820, PGSC0003DMG400030885, PGSC0003DMG400030888, PGSC0003DMG400030906, PGSC0003DMG400030929, PGSC0003DMG400030930, PGSC0003DMG400030933, PGSC0003DMG400030939, PGSC0003DMG400030959, PGSC0003DMG400030983, PGSC0003DMG400031001, PGSC0003DMG400031002, PGSC0003DMG400031004, PGSC0003DMG400031005,
PGSC0003DMG400031033, PGSC0003DMG400031060, PGSC0003DMG400031082, PGSC0003DMG400031104, PGSC0003DMG400031106, PGSC0003DMG400031107, PGSC0003DMG400031108, PGSC0003DMG400031180, PGSC0003DMG400031185, PGSC0003DMG400031201, PGSC0003DMG400031209, PGSC0003DMG400031211, PGSC0003DMG400031214, PGSC0003DMG400031216, PGSC0003DMG400031219, PGSC0003DMG400031226, PGSC0003DMG400031233, PGSC0003DMG400031239, PGSC0003DMG400031267, PGSC0003DMG400031272, PGSC0003DMG400031274, PGSC0003DMG400031276, PGSC0003DMG400031277, PGSC0003DMG400031278, PGSC0003DMG400031279
